Benzoate degradation - Archaeoglobus fulgidus DSM 8774
KEGG pathway afg00362
Organism: Archaeoglobus fulgidus DSM 8774 (Prokaryotes > Archaea > Methanobacteriota > Archaeoglobus)
Genes are placed on KEGG's reference pathway by orthology. The organism may not use every step.
Class: Metabolism > Xenobiotics biodegradation and metabolism

Reactions
2-Oxo-2,3-dihydrofuran-5-acetate => 3-Oxoadipate. 2-Oxo-2,3-dihydrofuran-5-acetate + H2O <=> 3-Oxoadipate (R02991, EC 3.1.1.24). Catalysed by 3-oxoadipate enol-lactonase: AFULGI_00019550.
2-Hydroxymuconate <=> gamma-Oxalocrotonate (R03966, EC 5.3.2.6). Catalysed by 4-oxalocrotonate tautomerase: AFULGI_00007490.
3-Oxoadipyl-CoA => Succinyl-CoA + Acetyl-CoA. Succinyl-CoA + Acetyl-CoA <=> CoA + 3-Oxoadipyl-CoA (R00829, EC 2.3.1.16). Catalysed by acetyl-CoA acyltransferase: AFULGI_00011240, AFULGI_00025360.
3-Oxopimeloyl-CoA => Glutaryl-CoA. 3-Oxopimeloyl-CoA + CoA <=> Glutaryl-CoA + Acetyl-CoA (R05586, EC 2.3.1.16). Catalysed by acetyl-CoA acyltransferase: AFULGI_00011240, AFULGI_00025360.
Glutaryl-CoA => Crotonoyl-CoA. Glutaryl-CoA + Electron-transferring flavoprotein <=> Crotonoyl-CoA + Reduced electron-transferring flavoprotein + CO2 (R02488, EC 1.3.8.6). Catalysed by glutaryl-CoA dehydrogenase: AFULGI_00010850.
(S)-3-Hydroxybutanoyl-CoA => Acetoacetyl-CoA. (S)-3-Hydroxybutanoyl-CoA + NADP+ <=> Acetoacetyl-CoA + NADPH + H+ (R01976, EC 1.1.1.157). Catalysed by 3-hydroxybutyryl-CoA dehydrogenase: AFULGI_00012890.
Acetoacetyl-CoA => Acetyl-CoA. 2 Acetyl-CoA <=> CoA + Acetoacetyl-CoA (R00238, EC 2.3.1.16, 2.3.1.9). Catalysed by acetyl-CoA C-acetyltransferase: AFULGI_00000160, AFULGI_00000320, AFULGI_00001870, AFULGI_00002770, AFULGI_00004420, AFULGI_00010570, AFULGI_00010580, AFULGI_00012960, AFULGI_00014010, AFULGI_00026810; acetyl-CoA acyltransferase: AFULGI_00011240, AFULGI_00025360.
Glutaconyl-1-CoA => Crotonoyl-CoA. Glutaconyl-1-CoA <=> Crotonoyl-CoA + CO2 (R03028, EC 1.3.8.6, 7.2.4.5). Catalysed by carboxybiotin decarboxylase: AFULGI_00023530; glutaconyl-CoA/methylmalonyl-CoA decarboxylase subunit gamma: AFULGI_00023540, AFULGI_00024910.
